Organism: Leptospira dzoumogneensis. Proteins placed by automatic annotation (unreviewed entries).

Sub-pathway: IMP from hypoxanthine
Step 1 of 1: hypoxanthine phosphoribosyltransferase (EC 2.4.2.8). Genes: hpt (EHR06_15615, A0A4Z1AAP0)
  GMP + diphosphate = guanine + 5-phospho-alpha-D-ribose 1-diphosphate [RHEA:25424]
  IMP + diphosphate = hypoxanthine + 5-phospho-alpha-D-ribose 1-diphosphate [RHEA:17973]

Pathway: IMP biosynthesis via salvage pathway (purine metabolism) in Leptospira dzoumogneensis.
